Fatty acid beta-oxidation in Psorophora albipes

Class: Lipid metabolism. Proteins placed by automatic annotation (unreviewed entries).

Member: carnitine O-palmitoyltransferase (EC 2.3.1.21). Genes: T1E1Y6
  (R)-carnitine + hexadecanoyl-CoA = O-hexadecanoyl-(R)-carnitine + CoA [RHEA:12661]
